UDP-alpha-D-glucuronate biosynthesis in Jiangella alba

Class: Nucleotide-sugar biosynthesis. Proteins placed by automatic annotation (unreviewed entries).

Sub-pathway: UDP-alpha-D-glucuronate from UDP-alpha-D-glucose
Step 1 of 1: UDP-glucose 6-dehydrogenase (EC 1.1.1.22). Genes: SAMN04488561_0717 (A0A1H5H0J6)
  UDP-alpha-D-glucose + 2 NAD(+) + H2O = UDP-alpha-D-glucuronate + 2 NADH + 3 H(+) [RHEA:23596]
